Spermidine biosynthesis in Franconibacter pulveris

Class: Amine and polyamine biosynthesis. Proteins placed by automatic annotation (unreviewed entries).

Sub-pathway: spermidine from putrescine
Step 1 of 1: spermidine synthase (EC 2.5.1.16). Genes: speE (ACH50_07530, A0A0J8VNL4)
  S-adenosyl 3-(methylsulfanyl)propylamine + putrescine = S-methyl-5'-thioadenosine + spermidine + H(+) [RHEA:12721]
